Pantothenate/CoA biosynthesis in Persephonella marina EX-H1

Genome GCF_000021565.1 (Aquificota); 7 of 13 orthologous groups present.

- PanB, Ketopantoate hydroxymethyltransferase (COG0413; EC 2.1.2.11): PERMA_RS08350 (WP_012676320.1, 263 aa)
- PanE, Ketopantoate reductase (COG1893; EC 1.1.1.169): PERMA_RS01270 (WP_012675455.1, 314 aa)
- PanD, Aspartate 1-decarboxylase (COG0853; EC 4.1.1.11): PERMA_RS07490 (WP_012676776.1, 140 aa)
- PanC, Pantothenate synthetase (pantoate--beta-alanine ligase, AMP-forming) (COG0414; EC 6.3.2.1): PERMA_RS05545 (WP_041530893.1, 279 aa)
- CoaBC, Phosphopantothenoylcysteine synthetase (COG0452; EC 4.1.1.36;EC 6.3.2.5): PERMA_RS05430 (WP_012675644.1, 392 aa)
- CoaD, Phosphopantetheine adenylyltransferase (COG0669; EC 2.7.7.3): PERMA_RS08705 (WP_015898933.1, 161 aa)
- CoaE, Dephospho-CoA kinase (COG0237; EC 2.7.1.24): PERMA_RS07900 (WP_012676707.1, 200 aa)
Not found in this genome: GadA (COG0076), aPPS (COG1701), CoaA (COG1072), PanK (COG5146), PoK (COG1829), CAB4 (COG1019)
